Valine, leucine and isoleucine biosynthesis - Actinotignum timonense
KEGG pathway atim00290
Organism: Actinotignum timonense (Prokaryotes > Bacteria > Actinomycetota > Actinotignum)
Derived from the reference map by orthology, which does not show that the pathway is active here.
Class: Metabolism > Amino acid metabolism

Valine/isoleucine biosynthesis, pyruvate => valine / 2-oxobutanoate => isoleucine (module M00019, complete in this genome)
1. Pyruvate => (S)-2-Acetolactate. (S)-2-Acetolactate + CO2 <=> 2 Pyruvate (R00226, EC 2.2.1.6). Catalysed by acetolactate synthase I/II/III large subunit: CYJ17_0004785; acetolactate synthase I/III small subunit: ilvN (CYJ17_0004790).
2. (S)-2-Acetolactate <=> 3-Hydroxy-3-methyl-2-oxobutanoic acid (R05071, EC 1.1.1.86). Catalysed by ketol-acid reductoisomerase: ilvC (CYJ17_0004795).
3. 3-Hydroxy-3-methyl-2-oxobutanoic acid <=> (R)-2,3-Dihydroxy-3-methylbutanoate. (R)-2,3-Dihydroxy-3-methylbutanoate + NADP+ <=> 3-Hydroxy-3-methyl-2-oxobutanoic acid + NADPH + H+ (R04440, EC 1.1.1.86). Catalysed by ketol-acid reductoisomerase: ilvC.
* Alternative to steps 2-3: (S)-2-Acetolactate => (R)-2,3-Dihydroxy-3-methylbutanoate. (R)-2,3-Dihydroxy-3-methylbutanoate + NADP+ <=> (S)-2-Acetolactate + NADPH + H+ (R04439, EC 1.1.1.86). Catalysed by ketol-acid reductoisomerase: ilvC.
4. (R)-2,3-Dihydroxy-3-methylbutanoate => 3-Methyl-2-oxobutanoic acid. (R)-2,3-Dihydroxy-3-methylbutanoate <=> 3-Methyl-2-oxobutanoic acid + H2O (R04441, EC 4.2.1.9). Catalysed by dihydroxy-acid dehydratase: ilvD (CYJ17_0004775).
5. 3-Methyl-2-oxobutanoic acid => L-Valine. L-Valine + 2-Oxoglutarate <=> 3-Methyl-2-oxobutanoic acid + L-Glutamate (R01214, EC 2.6.1.42). Catalysed by branched-chain amino acid aminotransferase: CYJ17_0004825.
6. New starting compound: 2-Oxobutanoate => (S)-2-Aceto-2-hydroxybutanoate. Pyruvate + 2-Oxobutanoate <=> (S)-2-Aceto-2-hydroxybutanoate + CO2 (R08648, EC 2.2.1.6). Catalysed by acetolactate synthase I/II/III large subunit: CYJ17_0004785; acetolactate synthase I/III small subunit: ilvN.
7. (S)-2-Aceto-2-hydroxybutanoate <=> (R)-3-Hydroxy-3-methyl-2-oxopentanoate (R05069, EC 1.1.1.86). Catalysed by ketol-acid reductoisomerase: ilvC.
8. (R)-3-Hydroxy-3-methyl-2-oxopentanoate <=> (R)-2,3-Dihydroxy-3-methylpentanoate. (R)-2,3-Dihydroxy-3-methylpentanoate + NADP+ <=> (R)-3-Hydroxy-3-methyl-2-oxopentanoate + NADPH + H+ (R05068, EC 1.1.1.86). Catalysed by ketol-acid reductoisomerase: ilvC.
9. (R)-2,3-Dihydroxy-3-methylpentanoate => (S)-3-Methyl-2-oxopentanoic acid. (R)-2,3-Dihydroxy-3-methylpentanoate <=> (S)-3-Methyl-2-oxopentanoic acid + H2O (R05070, EC 4.2.1.9). Catalysed by dihydroxy-acid dehydratase: ilvD.
10. (S)-3-Methyl-2-oxopentanoic acid => L-Isoleucine. L-Isoleucine + 2-Oxoglutarate <=> (S)-3-Methyl-2-oxopentanoic acid + L-Glutamate (R02199, EC 2.6.1.42). Catalysed by branched-chain amino acid aminotransferase: CYJ17_0004825.

Leucine biosynthesis, 2-oxoisovalerate => 2-oxoisocaproate (module M00432, complete in this genome)
1. 3-Methyl-2-oxobutanoic acid + Acetyl-CoA => alpha-Isopropylmalate. alpha-Isopropylmalate + CoA <=> Acetyl-CoA + 3-Methyl-2-oxobutanoic acid + H2O (R01213, EC 2.3.3.13). Catalysed by 2-isopropylmalate synthase: CYJ17_0006485.
2. alpha-Isopropylmalate <=> (2R,3S)-3-Isopropylmalate. alpha-Isopropylmalate <=> 2-Isopropylmaleate + H2O (R03968, EC 4.2.1.33). Catalysed by 3-isopropylmalate/(R)-2-methylmalate dehydratase large subunit: leuC (CYJ17_0006150); 3-isopropylmalate/(R)-2-methylmalate dehydratase small subunit: leuD (CYJ17_0006155). Then: (2R,3S)-3-Isopropylmalate <=> 2-Isopropylmaleate + H2O (R04001, EC 4.2.1.33). Catalysed by 3-isopropylmalate/(R)-2-methylmalate dehydratase large subunit: leuC; 3-isopropylmalate/(R)-2-methylmalate dehydratase small subunit: leuD.
3. (2R,3S)-3-Isopropylmalate => 4-Methyl-2-oxopentanoate. (2R,3S)-3-Isopropylmalate + NAD+ <=> (2S)-2-Isopropyl-3-oxosuccinate + NADH + H+ (R04426, EC 1.1.1.85). Catalysed by 3-isopropylmalate dehydrogenase: CYJ17_0004820. Then: 4-Methyl-2-oxopentanoate + CO2 <=> (2S)-2-Isopropyl-3-oxosuccinate (R01652). Non-enzymatic.

Isoleucine biosynthesis, pyruvate => 2-oxobutanoate (module M00535, partly present)
1. Pyruvate => (R)-2-Methylmalate. Reaction R07399. No gene is listed for this step.
2. (R)-2-Methylmalate => 2-Methylmaleate. (R)-2-Methylmalate <=> 2-Methylmaleate + H2O (R03896, EC 4.2.1.35). Catalysed by 3-isopropylmalate/(R)-2-methylmalate dehydratase large subunit: leuC; 3-isopropylmalate/(R)-2-methylmalate dehydratase small subunit: leuD.
3. 2-Methylmaleate => D-erythro-3-Methylmalate. 2-Methylmaleate + H2O <=> D-erythro-3-Methylmalate (R03898, EC 4.2.1.35). Catalysed by 3-isopropylmalate/(R)-2-methylmalate dehydratase large subunit: leuC; 3-isopropylmalate/(R)-2-methylmalate dehydratase small subunit: leuD.
4. D-erythro-3-Methylmalate => 2-Oxobutanoate. 2-Oxobutanoate + CO2 + NADH + H+ <=> D-erythro-3-Methylmalate + NAD+ (R00994, EC 1.1.1.85). Catalysed by 3-isopropylmalate dehydrogenase: CYJ17_0004820.

Further reactions
* L-Threonine => 2-Oxobutanoate. L-Threonine <=> 2-Oxobutanoate + Ammonia (R00996, EC 4.3.1.19). Catalysed by threonine dehydratase: CYJ17_0002045.
* L-Leucine <=> 4-Methyl-2-oxopentanoate. L-Leucine + 2-Oxoglutarate <=> 4-Methyl-2-oxopentanoate + L-Glutamate (R01090, EC 2.6.1.42). Catalysed by branched-chain amino acid aminotransferase: CYJ17_0004825.

Modules complete in this genome
* Valine/isoleucine biosynthesis, pyruvate => valine / 2-oxobutanoate => isoleucine (M00019)
* Isoleucine biosynthesis, threonine => 2-oxobutanoate => isoleucine (M00570)
* Leucine biosynthesis, 2-oxoisovalerate => 2-oxoisocaproate (M00432)
